Pathway: Riboflavin metabolism - Staphylococcus hominis
KEGG pathway shom00740
Organism: Staphylococcus hominis (Prokaryotes > Bacteria > Bacilli > Staphylococcus)
Genes are placed on KEGG's reference pathway by orthology. The organism may not use every step.
Class: Metabolism > Metabolism of cofactors and vitamins

[Riboflavin biosynthesis, plants and bacteria, GTP => riboflavin/FMN/FAD (module M00125, complete in this genome)]
1) GTP => 2,5-Diamino-6-(5-phospho-D-ribosylamino)pyrimidin-4(3H)-one. GTP + 4 H2O <=> Formate + 2,5-Diamino-6-(5-phospho-D-ribosylamino)pyrimidin-4(3H)-one + 2 Orthophosphate (R00425, EC 3.5.4.25). Catalysed by 3,4-dihydroxy 2-butanone 4-phosphate synthase / GTP cyclohydrolase II: EGX58_09270.
2) 2,5-Diamino-6-(5-phospho-D-ribosylamino)pyrimidin-4(3H)-one => 5-Amino-6-(5'-phosphoribosylamino)uracil. 2,5-Diamino-6-(5-phospho-D-ribosylamino)pyrimidin-4(3H)-one + H2O <=> 5-Amino-6-(5'-phosphoribosylamino)uracil + Ammonia (R03459, EC 3.5.4.26). Catalysed by diaminohydroxyphosphoribosylaminopyrimidine deaminase / 5-amino-6-(5-phosphoribosylamino)uracil reductase: ribD (EGX58_09260).
3) 5-Amino-6-(5'-phosphoribosylamino)uracil => 5-Amino-6-(5'-phospho-D-ribitylamino)uracil. 5-Amino-6-(5'-phospho-D-ribitylamino)uracil + NADP+ <=> 5-Amino-6-(5'-phosphoribosylamino)uracil + NADPH + H+ (R03458, EC 1.1.1.193). Catalysed by diaminohydroxyphosphoribosylaminopyrimidine deaminase / 5-amino-6-(5-phosphoribosylamino)uracil reductase: ribD.
4) 5-Amino-6-(5'-phospho-D-ribitylamino)uracil => 5-Amino-6-(1-D-ribitylamino)uracil. 5-Amino-6-(5'-phospho-D-ribitylamino)uracil + H2O <=> 5-Amino-6-(1-D-ribitylamino)uracil + Orthophosphate (R07280, EC 3.1.3.104). Catalysed by 5-amino-6-(5-phospho-D-ribitylamino)uracil phosphatase: EGX58_01965.
5) New starting compound: D-Ribulose 5-phosphate => L-3,4-Dihydroxybutan-2-one 4-phosphate. D-Ribulose 5-phosphate <=> L-3,4-Dihydroxybutan-2-one 4-phosphate + Formate (R07281, EC 4.1.99.12). Catalysed by 3,4-dihydroxy 2-butanone 4-phosphate synthase / GTP cyclohydrolase II: EGX58_09270.
6) 5-Amino-6-(1-D-ribitylamino)uracil + L-3,4-Dihydroxybutan-2-one 4-phosphate => 6,7-Dimethyl-8-(D-ribityl)lumazine. 5-Amino-6-(1-D-ribitylamino)uracil + L-3,4-Dihydroxybutan-2-one 4-phosphate <=> 6,7-Dimethyl-8-(D-ribityl)lumazine + 2 H2O + Orthophosphate (R04457, EC 2.5.1.78). Catalysed by 6,7-dimethyl-8-ribityllumazine synthase: EGX58_09275.
7) 6,7-Dimethyl-8-(D-ribityl)lumazine => Riboflavin. 2 6,7-Dimethyl-8-(D-ribityl)lumazine <=> Riboflavin + 5-Amino-6-(1-D-ribitylamino)uracil (R00066, EC 2.5.1.9). Catalysed by riboflavin synthase: ribE (EGX58_09265).
8) Riboflavin => FMN. ATP + Riboflavin <=> ADP + FMN (R00549, EC 2.7.1.26). Catalysed by riboflavin kinase / FMN adenylyltransferase: ribF (EGX58_00425).
9) FMN => FAD. ATP + FMN <=> Diphosphate + FAD (R00161, EC 2.7.7.2). Catalysed by riboflavin kinase / FMN adenylyltransferase: ribF.

[Further reactions]
  FMN => Reduced FMN. Reduced FMN + NADP+ <=> FMN + NADPH + H+ (R05706, EC 1.5.1.38). Catalysed by FMN reductase (NADPH): EGX58_04175.
  Dimethylallyl diphosphate => Dimethylallyl phosphate. Dimethylallyl diphosphate + H2O <=> Dimethylallyl phosphate + Orthophosphate (R12896, EC 3.6.1.-). Catalysed by ADP-ribose diphosphatase: EGX58_10480.
  Prenol => Dimethylallyl phosphate. Prenol + ATP <=> Dimethylallyl phosphate + ADP (R12897, EC 2.7.1.-). Catalysed by hydroxyethylthiazole kinase: EGX58_08160.

[Modules complete in this genome]
  Riboflavin biosynthesis, plants and bacteria, GTP => riboflavin/FMN/FAD (M00125)
